# Fanconi anemia pathway - Ostrea edulis (European flat oyster)
KEGG pathway oed03460
Organism: Ostrea edulis (European flat oyster) (Eukaryotes > Animals > other Protostomes > Mollusks)
The steps and any description are KEGG's general ones. This genome's genes are matched to them by orthology.
Class: Genetic Information Processing > Replication and repair

Interactions and regulation (reference wiring, genes placed by orthology):
- Key: -> activation, -| inhibition, => induced expression, =| repressed expression, --- binding, -+- dissociation, ..> indirect effect, -/- lost interaction, ... state change.
- 125652836 [ATR] phosphorylates 125651549 [FANCM], 125648524 [FANCA] and 125659308 [FANCI]
- 125651549 [FANCM] --- 125672067 [FAAP24]; 125681044 [APITD1]/125678247 [STRA13]
- 125672067 [FAAP24] --- 125676079 [TELO2]
- 125676079 [TELO2] -> 125652836 [ATR]
- 125646147 [WDR48] -| 125664827 [FANCL]
- The complex of 125651549 [FANCM] + 125664827 [FANCL] + 125648524 [FANCA] + 125681044 [APITD1]/125678247 [STRA13] + 125672067 [FAAP24] + 125660504 [HES1] group (125660504 [HES1], 125660530 [HES1], 125660546 [HES1], 125665308 [HES1]) + 125679335 [FANCF] ubiquitinates 125659308 [FANCI] and 125655042 [FANCD2]
- 125655042 [FANCD2] -> 125652041 [FAN1]
- 125652041 [FAN1] -> the complex of 125666033 [MLH1] + 125668523 [PMS2]
- the complex of 125652522 [BLM]/125666505 [BLM]/130054502 [BLM] + 125671257 [RMI2] + 125647002 [TOP3]/125668966 [TOP3] --- 125651549 [FANCM]; 125665892 [RFA1]/125671246 [RFA2]/125679703 [RPA3]
- 125654366 [BRIP1] -> the complex of 125666033 [MLH1] + 125668523 [PMS2]

Genes:
- 125652836: serine/threonine-protein kinase atr-like [K06640; EC 2.7.11.1]
- 125651549: Fanconi anemia group M protein-like isoform X1 [K10896]
- 125672067: Fanconi anemia core complex-associated protein 24-like [K10898]
- 125681044: centromere protein S-like [K11511]
- 125678247: centromere protein X-like isoform X1 [K15360]
- 125676079: telomere length regulation protein TEL2 homolog [K11137]
- 125660504: transcription factor HES-1-like isoform X1 [K06054]
- 125660530: transcription factor HES-1-B-like [K06054]
- 125660546: transcription factor HES-4-B-like [K06054]
- 125665308: transcription factor HES-4-A-like [K06054]
- 125648524: Fanconi anemia group [K10888]
- 125679335: uncharacterized protein LOC125679335 [K10893]
- 125664827: E3 ubiquitin-protein ligase FANCL-like [K10606; EC 2.3.2.27]
- 125646147: WD repeat-containing protein 48-like isoform X1 [K15361]
- 125659308: Fanconi anemia group I protein-like [K10895]
- 125655042: Fanconi anemia group D2 protein-like isoform X1 [K10891]
- 125650648: DNA repair protein RAD51 homolog 1 [K04482]
- 125654366: Fanconi anemia group J protein homolog [K15362; EC 5.6.2.3]
- 125652041: fanconi-associated nuclease 1-like isoform X1 [K15363; EC 3.1.21.-, 3.1.4.1]
- 125666033: DNA mismatch repair protein Mlh1-like [K08734]
- 125668523: mismatch repair endonuclease PMS2-like isoform X1 [K10858]
- 125652583: DNA repair protein REV1-like isoform X1 [K03515; EC 2.7.7.-]
- 125649385: DNA polymerase eta-like [K03509; EC 2.7.7.7]
- 125650443: DNA polymerase iota-like isoform X3 [K03510; EC 2.7.7.7]
- 125650265: DNA polymerase kappa-like [K03511; EC 2.7.7.7]
- 125657966: DNA polymerase nu-like [K16618; EC 2.7.7.7]
- 125671257: recQ-mediated genome instability protein 2-like isoform X1 [K15365]
- 125647002: DNA topoisomerase 3-beta-1-like [K03165; EC 5.6.2.1]
- 125668966: uncharacterized protein LOC125668966 [K03165; EC 5.6.2.1]
- 125652522: recQ-like DNA helicase BLM isoform X1 [K10901; EC 5.6.2.4]
- 125666505: bifunctional 3'-5' exonuclease/ATP-dependent helicase WRN-like [K10901; EC 5.6.2.4]
- 130054502: bifunctional 3'-5' exonuclease/ATP-dependent helicase WRN-like [K10901; EC 5.6.2.4]
- 125665892: replication protein [K07466]
- 125671246: replication protein [K10739]
- 125679703: replication protein [K10740]
- 125650824: crossover junction endonuclease MUS81-like [K08991; EC 3.1.22.-]
- 125669866: crossover junction endonuclease EME1-like isoform X1 [K10882; EC 3.1.22.-]
- 125669281: DNA repair endonuclease XPF-like isoform X1 [K10848; EC 3.1.-.-]
- 125650717: structure-specific endonuclease subunit slx1-like [K15078; EC 3.6.1.-]
